miR-135 (seed AUGGCUU)
Pan troglodytes, TargetScanHuman 8.0

Members: ptr-miR-135a UAUGGCUUUUUAUUCCUAUGUGA; ptr-miR-135b UAUGGCUUUUCAUUCCUAUGUGA

Method: default predictions from seed matches in 3' UTRs; a lower score predicts stronger repression; sites lie in this species' sequence aligned to the human 3' UTR, and genes are matched by the human symbol

Cumulative weighted context++ score -0.4 or lower (120):
- SP9 (Sp9 transcription factor)
- SNTB2 (syntrophin beta 2)
- ZNF225 (zinc finger protein 225)
- ANGPT2 (angiopoietin 2)
- RBAK (RB associated KRAB zinc finger)
- ADARB2 (adenosine deaminase RNA specific B2 (inactive))
- UBFD1 (ubiquitin family domain containing 1)
- GARIN1B (golgi associated RAB2 interactor 1B)
- ZNF385B (zinc finger protein 385B)
- CHMP4B (charged multivesicular body protein 4B)
- MAN1A1 (mannosidase alpha class 1A member 1)
- DHODH (dihydroorotate dehydrogenase (quinone))
- PRLR (prolactin receptor)
- NEFM (neurofilament medium chain)
- MFHAS1 (multifunctional ROCO family signaling regulator 1)
- PPM1E (protein phosphatase, Mg2+/Mn2+ dependent 1E)
- BCAT1 (branched chain amino acid transaminase 1)
- RALBP1 (ralA binding protein 1)
- TRPC6 (transient receptor potential cation channel subfamily C member 6)
- KDM1B (lysine demethylase 1B)
- CPLX1 (complexin 1)
- LYPLA1 (lysophospholipase 1)
- TOPORS (TOP1 binding arginine/serine rich protein, E3 ubiquitin ligase)
- ERI2 (ERI1 exoribonuclease family member 2)
- TMEM237 (transmembrane protein 237)
- ARL9 (ADP ribosylation factor like GTPase 9)
- PHLDB2 (pleckstrin homology like domain family B member 2)
- PRELID2 (PRELI domain containing 2)
- GRIN2B (glutamate ionotropic receptor NMDA type subunit 2B)
- DNAJC9 (DnaJ heat shock protein family (Hsp40) member C9)
- ANXA7 (annexin A7)
- PELI2 (pellino E3 ubiquitin protein ligase family member 2)
- ZRANB2 (zinc finger RANBP2-type containing 2)
- KDM7A (lysine demethylase 7A)
- SEC62 (SEC62 homolog, preprotein translocation factor)
- ELK3 (ETS transcription factor ELK3)
- SSR2 (signal sequence receptor subunit 2)
- C6H6orf120 (chromosome 6 C6orf120 homolog)
- TBX4 (T-box transcription factor 4)
- KCNN3 (potassium calcium-activated channel subfamily N member 3)
- ADO (2-aminoethanethiol dioxygenase)
- NTNG1 (netrin G1)
- ENTPD7 (ectonucleoside triphosphate diphosphohydrolase 7)
- ELOVL6 (ELOVL fatty acid elongase 6)
- FOXO1 (forkhead box O1)
- GULP1 (GULP PTB domain containing engulfment adaptor 1)
- KCNAB3 (potassium voltage-gated channel subfamily A regulatory beta subunit 3)
- ZNF135 (zinc finger protein 135)
- ATP1B1 (ATPase Na+/K+ transporting subunit beta 1)
- DKFZP779J2370
- RASAL2 (RAS protein activator like 2)
- DNAJC27 (DnaJ heat shock protein family (Hsp40) member C27)
- ASPH (aspartate beta-hydroxylase)
- KCNB1 (potassium voltage-gated channel subfamily B member 1)
- ZFAND5 (zinc finger AN1-type containing 5)
- CPLX2 (complexin 2)
- HCN2 (hyperpolarization activated cyclic nucleotide gated potassium and sodium channel 2)
- MOB1B (MOB kinase activator 1B)
- PGGT1B (protein geranylgeranyltransferase type I subunit beta)
- PRIMA1 (proline rich membrane anchor 1)
- PEX7 (peroxisomal biogenesis factor 7)
- CCSAP (centriole, cilia and spindle associated protein)
- FOXN3 (forkhead box N3)
- HPS5 (HPS5 biogenesis of lysosomal organelles complex 2 subunit 2)
- LZTS1 (leucine zipper tumor suppressor 1)
- SYT2 (synaptotagmin 2)
- ST6GAL2 (ST6 beta-galactoside alpha-2,6-sialyltransferase 2)
- NAMPT (nicotinamide phosphoribosyltransferase)
- C18orf54
- TCF7L2 (transcription factor 7 like 2)
- CEP85L (centrosomal protein 85 like)
- ZNF302 (zinc finger protein 302)
- PDE8B (phosphodiesterase 8B)
- SP3 (Sp3 transcription factor)
- ABAT (4-aminobutyrate aminotransferase)
- ERGIC2 (ERGIC and golgi 2)
- CTTNBP2 (cortactin binding protein 2)
- ZNF286A (zinc finger protein 286A)
- ZBTB35 (zinc finger and BTB domain containing 35)
- NR3C2 (nuclear receptor subfamily 3 group C member 2)
- DRAM2 (DNA damage regulated autophagy modulator 2)
- SMIM13 (small integral membrane protein 13)
- ZNF654 (zinc finger protein 654)
- GMFB (glia maturation factor beta)
- SLC6A5 (solute carrier family 6 member 5)
- WNT3 (Wnt family member 3)
- ARC (activity regulated cytoskeleton associated protein)
- VPS37C (VPS37C subunit of ESCRT-I)
- ZNF286B
- MAPRE2 (microtubule associated protein RP/EB family member 2)
- ADCYAP1 (adenylate cyclase activating polypeptide 1)
- CCNG2 (cyclin G2)
- TEX30 (testis expressed 30)
- SSR1 (signal sequence receptor subunit 1)
- ZCCHC24 (zinc finger CCHC-type containing 24)
- TMED5 (transmembrane p24 trafficking protein 5)
- FKBP1A (FKBP prolyl isomerase 1A)
- ZNF275 (zinc finger protein 275)
- SKOR1 (SKI family transcriptional corepressor 1)
- CSNK1G2 (casein kinase 1 gamma 2)
- SLC24A2 (solute carrier family 24 member 2)
- MYEF2 (myelin expression factor 2)
- NT5C1A (5'-nucleotidase, cytosolic IA)
- SYT3 (synaptotagmin 3)
- CNEP1R1 (CTD nuclear envelope phosphatase 1 regulatory subunit 1)
- TSEN54 (tRNA splicing endonuclease subunit 54)
- LANCL1 (LanC like glutathione S-transferase 1)
- APLF (aprataxin and PNKP like factor)
- PIGH (phosphatidylinositol glycan anchor biosynthesis class H)
- C7orf41
- CAP2 (cyclase associated actin cytoskeleton regulatory protein 2)
- ESRRA (estrogen related receptor alpha)
- PCDH9 (protocadherin 9)
- TNPO1 (transportin 1)
- SHISA7 (shisa family member 7)
- SLC49A4 (solute carrier family 49 member 4)
- ABCE1 (ATP binding cassette subfamily E member 1)
- RTRAF (RNA transcription, translation and transport factor)
- MTMR14 (myotubularin related protein 14)
- ENTPD4 (ectonucleoside triphosphate diphosphohydrolase 4)

Score from -0.4 to -0.2 (328):
ACTR3B, ACVR1B, ADAM12, ADAMTS9, ADCYAP1R1, ADRA2A, AEBP2, AHCYL1, ALPK1, ANGPTL2, ANKRD40, ANKRD55, ANO4, ANP32E, AP1G2, APC, APMAP, ARCN1, AREL1, ARHGAP6, ARHGEF2, ARHGEF4, ARHGEF6, ATP2B2, ATP2B3,
ATP2B4, ATP6V1C2, ATXN7L1, B3GLCT, B4GALNT1, B4GALT5, BACH1, BBX, BMAL1, BMPER, BMPR1A, BNIP2, BTBD10, BZW2, C16orf52, C1orf198, C2CD2, C3orf80, C6orf106, CACNA1D, CACNA1E, CADM3, CADM4, CALN1, CAMK1G,
CAMK2D, CAPN15, CASZ1, CCDC170, CCND2, CCNK, CDR2L, CENPB, CHD1, CHST11, CHSY1, CLVS2, CNDP1, CNIH1, CNIH4, CNTN5, CSMD1, CSNK1A1, CXCL12, DCP1A, DCUN1D4, DEPDC1, DGKH, DIP2C, DNAJC16,
DNM3, DOLPP1, DPF1, DTNA, DUSP4, DUSP5, DYRK1B, EBF1, EIF5A2, ELOVL2, EMP1, ENTPD1, ERMP1, ETV3, EVI5, EYA1, FAM81A, FAXC, FBXO28, FCHO2, FERMT2, FGF11, FMN1, FOXN2, FRK,
FRMPD4, FUT9, GABRB2, GATA3, GCH1, GCLC, GCNT2, GDPD1, GGNBP2, GHR, GMEB1, GNAQ, GPR180, GPR3, GRAMD4, GRID2, GRIK3, GRK5, HCN1, HIF1A, HIF1AN, HIPK3, HMBOX1, HMG20A, HMGXB3,
HNRNPA1, HOXA10, HSPE1-MOB4, INHBA, INTS2, ITGAV, JADE1, JAK2, JAKMIP2, JDP2, KAT6B, KCNJ6, KCTD1, KIAA0087, KIF3B, KLF13, KLF16, KLF3, KLF4, KLHL15, KLHL28, KMT5C, LATS2, LDB2, LMBRD2,
LONRF1, LRP11, LRRFIP1, MAN2A1, MAP9, MAPK10, MB21D2, MBNL1, MEAK7, MED13, MEF2A, MEF2C, MID2, MMP11, MOB4, MRAS, MSL2, MSRB3, MTDH, MTMR2, MTRF1, MTUS1, MYCBP, MYO1C, MYO9A,
MYOCD, MYPOP, NAALADL2, NAGS, NBEA, NCLN, NCOA2, NDFIP2, NDRG4, NEGR1, NET1, NFATC2IP, NRSN1, NUCKS1, NUDT4, NXT2, ODF2, ONECUT2, OTUD7B, PAK5, PANK1, PARN, PCMTD2, PCNX2, PCP4L1,
PCYT1A, PCYT1B, PDCL, PDE7B, PDHX, PDP1, PHF13, PHLPP2, PHOSPHO1, PIK3R2, PIM2, PIP4K2C, PLAGL1, PLCG1, POGK, POU2F3, PPP1CC, PPP1R12C, PPP2R5C, PPP6R3, PPTC7, PSEN1, PSIP1, PTK2, PTPN1,
RAB33B, RAB39B, RAB3GAP2, RAP1GDS1, RAP2A, RARA, RARB, RASSF8, RAVER2, RBX1, RGL1, RIC1, RIMS1, RNF138, RNF152, RNF24, RNF43, ROBO1, ROCK2, RORA, RORB, RP11-1055B8.7, RPS6KB1, RRBP1, RTCB,
SACK1F, SCN2B, SCUBE3, SDCBP, SEC14L1, SEMA3A, SETD7, SFRP4, SGMS1, SHISA6, SHOC2, SIAH1, SIRT1, SLC30A4, SLC35A1, SLC39A13, SLC44A1, SLC5A7, SLC8A1, SLC9A9, SMAD5, SNTA1, SNX12, SNX18, SP1,
SQSTM1, SRSF3, ST8SIA3, STIM2, STK38L, SV2C, SYNGAP1, SYT1, SYTL5, TADA1, TAF4, TBC1D20, TBC1D4, TBK1, TBPL1, TEN1, TET3, TEX2, TFAP2A, TGFBR1, TGFBR2, THRB, TMEM156, TMEM168, TMEM70,
TNFSF4, TRAPPC8, TRPC1, TRPM7, TTC14, UBE2N, UBOX5, USP13, VLDLR, WAC, WAPL, WASHC4, WDR45B, WSCD2, YBX2, YWHAG, ZBTB34, ZBTB46, ZCCHC14, ZDHHC6, ZNF143, ZNF236, ZNF292, ZNF322, ZNF704,
ZNF792, ZNF831, ZSWIM4

Score weaker than -0.2, or not scored (386):
ABI2, ACOX1, ADNP, AGO1, AGO3, AGPS, AHSA2P, AKT3, AL021546.6, ALCAM, ANK3, ANKRD52, ARFGEF2, ARFGEF3, ARHGAP19, ARHGAP32, ARHGEF7, ARIH1, ARL5B, ARNT, ASAP1, ASF1A, ATAD1, ATG14, ATP8A1,
ATRNL1, ATXN1, ATXN1L, BACE1, BAG4, BCL2L2, BCL9L, BEND3, BMAL2, BMPR2, BRWD1, BTAF1, BTBD2, BTRC, BZW1, C9orf3, CACNG2, CADM1, CALML4, CBLB, CCDC171, CCDC50, CCSER2, CD47, CDKN2C,
CDYL2, CEP170, CHEK1, CIC, CLASP1, CLCN3, CMC1, COG5, COL4A3, COL5A1, CPD, CRAMP1, CSF1, CSNK1G1, CSNK1G3, CTC-432M15.3, CTDSP2, CUX2, DAG1, DCLK1, DCUN1D3, DDI2, DDX3X, DDX3Y, DENND2A,
DESI1, DIAPH2, DIDO1, DIRAS2, DLG2, DLGAP2, DNAJC10, DNAL1, DST, DTX3L, DUSP8, EBAG9, EDEM3, EFNB2, EIF2S1, ELAPOR2, ELK4, ENAH, EPHA7, ERBB4, ERC2, ERP29, EXOC5, EXT1, EXT2,
EXTL2, EYA4, FAM110B, FAM199X, FBXL16, FNDC5, FOXK1, FRMD4A, FTO, FZD1, GABRA5, GABRB1, GALNT13, GAS7, GATC, GCLM, GDAP1L1, GGA1, GK5, GLYCTK, GNG7, GPM6B, GPR155, GPR158, GSE1,
GSK3B, GTF2A1, HDAC4, HERPUD2, HIC2, HINT1, HNRNPA3, HNRNPR, HNRNPU, HOXA2, HOXB2, HOXD9, HS6ST1, HSPA4L, HYCC2, IDH3G, IGF2BP1, IGSF10, IL6ST, ILDR2, IPMK, IQSEC2, IRS2, JOSD1, KCNC2,
KCNC3, KCNJ3, KCNK12, KCNQ3, KCNS3, KCTD10, KCTD12, KDM5A, KDM5B, KIAA1549, KLF8, KPNA3, LANCL3, LAS1L, LDLRAD4, LIMD1, LIMK2, LMLN, LMTK2, LMX1B, LONRF3, LPGAT1, LRRN1, MANEAL, MAP4,
MBD2, MBD6, MCL1, MCTS1, MDM4, MED1, MEGF11, MEGF9, MIDEAS, MMP16, MTCL1, MTMR12, MTSS1, MYPN, MYSM1, MYT1L, NADK2, NCMAP, NCOA1, NECTIN1, NEK9, NETO2, NEURL1, NF1, NFAT5,
NFXL1, NHERF2, NOS1AP, NPAT, NPC1, NPTX1, NR2F6, NSG1, NUFIP2, NUP153, ORMDL2, OTUD3, PALM2AKAP2, PANK3, PATL1, PDE1C, PDE3B, PDE4A, PDE7A, PDGFA, PELI1, PGAM1, PGR, PHF19, PIK3R3,
PITPNC1, PLCB1, PLCL2, PLCXD3, PLEKHA2, PLEKHM1, PLXDC2, POLH, POP1, POU6F2, PPARGC1B, PPM1F, PRDM16, PRKD3, PRORP, PRPF40A, PRRC2C, PRUNE2, PSD3, PTBP2, PTPDC1, PTPN3, PTPRD, PTPRF, PTPRT,
QKI, RAB1B, RAB26, RAB5B, RAF1, RALGPS2, RAPGEF6, RBFOX2, RBM23, RCOR1, RELCH, REST, RIMKLA, RIMS2, RNF144A, RNF166, ROCK1, RP11-315D16.2, RPS6KA5, RPS6KA6, RSBN1L, RSF1, RTKN2, RYBP, SAMD8,
SASH1, SCAI, SCARF1, SCML2, SCML4, SCN2A, SCRT1, SELENOK, SEMA6D, SERTAD2, SESN3, SETBP1, SIM2, SKI, SLC12A6, SLC16A6, SLC25A32, SLC30A6, SLC39A9, SLC44A5, SLC46A1, SLC4A8, SLC6A4, SLCO5A1, SLF2,
SLITRK4, SLITRK6, SMAD2, SMARCA2, SMARCE1, SMC1A, SNRK, SNX16, SOCS4, SORL1, SP8, SPATA2, SPATS2, SPOCK1, SPRED1, SPRY3, SPTBN4, SRI, SRSF10, SS18, SSH1, STAT6, STK35, STON2, STRBP,
SUPT6H, SV2B, SYNCRIP, TBC1D30, TBC1D5, TCF23, TEFM, TET2, TFDP2, THRA, TIAM1, TIMM13, TLCD5, TLK1, TLN1, TMEM106B, TMEM107, TMEM178B, TMEM9, TNIK, TNPO2, TOMM6, TOR2A, TRAF4, TRIM23,
TRPM3, TSC22D2, TSPAN31, TXNIP, UBE2D3, UGGT1, ULK2, UNC13A, URI1, USP31, USP42, UTRN, VAMP2, VCAN, VGLL4, VPS13B, VPS4A, WIPF1, XPO7, YTHDF3, ZBED4, ZBTB44, ZCCHC3, ZDHHC18, ZDHHC23,
ZKSCAN1, ZNF182, ZNF217, ZNF226, ZNF304, ZNF362, ZNF652, ZNF70, ZNF84, ZNRF3, ZRANB1
